Phospholipid metabolism in Pseudomonas helleri

Class: Lipid metabolism. Proteins placed by automatic annotation (unreviewed entries).

Member: acyl phosphate:glycerol-3-phosphate acyltransferase (EC 2.3.1.275). Genes: plsY (GHO30_05170, A0A0J6L0I1)
  an acyl phosphate + sn-glycerol 3-phosphate = a 1-acyl-sn-glycero-3-phosphate + phosphate [RHEA:34075]
Member: phosphate acyltransferase (EC 2.3.1.274). Genes: plsX (GHO30_01130, A0A7X1Y483)
  a fatty acyl-[ACP] + phosphate = an acyl phosphate + holo-[ACP] [RHEA:42292]
